OGLUM01G10280 targets
Oryza glumaepatula, PlantRegMap

Method: promoter scan with the factor's binding motif, no further support

Genes with the motif in their promoter (1264):
EPlOGLuG00000000042 EPlOGLuG00000000069 EPlOGLuG00000000071 EPlOGLuG00000000074 EPlOGLuG00000000084 EPlOGLuG00000000085 EPlOGLuG00000000125 EPlOGLuG00000000160 EPlOGLuG00000000207 EPlOGLuG00000000215 EPlOGLuG00000000218 EPlOGLuG00000000226 EPlOGLuG00000000260 EPlOGLuG00000000352 EPlOGLuG00000000379 EPlOGLuG00000000385 EPlOGLuG00000000391 EPlOGLuG00000000396 EPlOGLuG00000000405 EPlOGLuG00000000408 EPlOGLuG00000000419 EPlOGLuG00000000433 EPlOGLuG00000000445 EPlOGLuG00000000446 EPlOGLuG00000000466
EPlOGLuG00000000484 EPlOGLuG00000000557 EPlOGLuG00000000558 EPlOGLuG00000000571 EPlOGLuG00000000611 EPlOGLuG00000000618 EPlOGLuG00000000644 EPlOGLuG00000000646 EPlOGLuG00000000742 EPlOGLuG00000000785 EPlOGLuG00000000847 EPlOGLuG00000000848 EPlOGLuG00000000851 EPlOGLuG00000000905 EPlOGLuG00000000910 EPlOGLuG00000000912 EPlOGLuG00000000933 EPlOGLuG00000000943 EPlOGLuG00000001008 EPlOGLuG00000001014 EPlOGLuG00000001037 EPlOGLuG00000001054 EPlOGLuG00000001079 EPlOGLuG00000001172 EPlOGLuG00000001188
EPlOGLuG00000001266 EPlOGLuG00000001362 EPlOGLuG00000001367 EPlOGLuG00000001375 EPlOGLuG00000001394 EPlOGLuG00000001408 EPlOGLuG00000001411 EPlOGLuG00000001431 EPlOGLuG00000001436 EPlOGLuG00000001443 EPlOGLuG00000001444 EPlOGLuG00000001446 EPlOGLuG00000001449 EPlOGLuG00000001451 EPlOGLuG00000001455 EPlOGLuG00000001467 EPlOGLuG00000001477 EPlOGLuG00000001487 EPlOGLuG00000001489 EPlOGLuG00000001497 EPlOGLuG00000001514 EPlOGLuG00000001516 EPlOGLuG00000001522 EPlOGLuG00000001526 EPlOGLuG00000001533
EPlOGLuG00000001534 EPlOGLuG00000001547 EPlOGLuG00000001550 EPlOGLuG00000001557 EPlOGLuG00000001558 EPlOGLuG00000001567 EPlOGLuG00000001577 EPlOGLuG00000001581 EPlOGLuG00000001611 EPlOGLuG00000001624 EPlOGLuG00000001636 EPlOGLuG00000001639 EPlOGLuG00000001644 EPlOGLuG00000001645 EPlOGLuG00000001669 EPlOGLuG00000001673 EPlOGLuG00000001693 EPlOGLuG00000001694 EPlOGLuG00000001698 EPlOGLuG00000001711 EPlOGLuG00000001716 EPlOGLuG00000001750 EPlOGLuG00000001752 EPlOGLuG00000001760 EPlOGLuG00000001766
EPlOGLuG00000001772 EPlOGLuG00000001787 EPlOGLuG00000001806 EPlOGLuG00000001811 EPlOGLuG00000001813 EPlOGLuG00000001838 EPlOGLuG00000001840 EPlOGLuG00000001847 EPlOGLuG00000001861 EPlOGLuG00000001869 EPlOGLuG00000001883 EPlOGLuG00000001894 EPlOGLuG00000001901 EPlOGLuG00000001912 EPlOGLuG00000001925 EPlOGLuG00000001945 EPlOGLuG00000001946 EPlOGLuG00000001962 EPlOGLuG00000001999 EPlOGLuG00000002007 EPlOGLuG00000002014 EPlOGLuG00000002043 EPlOGLuG00000002045 EPlOGLuG00000002051 EPlOGLuG00000002054
EPlOGLuG00000002059 EPlOGLuG00000002060 EPlOGLuG00000002079 EPlOGLuG00000002100 EPlOGLuG00000002106 EPlOGLuG00000002111 EPlOGLuG00000002143 EPlOGLuG00000002144 EPlOGLuG00000002152 EPlOGLuG00000002223 EPlOGLuG00000002238 EPlOGLuG00000002466 EPlOGLuG00000002518 EPlOGLuG00000002523 EPlOGLuG00000002538 EPlOGLuG00000002544 EPlOGLuG00000002605 EPlOGLuG00000002630 EPlOGLuG00000002653 EPlOGLuG00000002657 EPlOGLuG00000002733 EPlOGLuG00000002777 EPlOGLuG00000002932 EPlOGLuG00000002949 EPlOGLuG00000003003
EPlOGLuG00000003016 EPlOGLuG00000003075 EPlOGLuG00000003136 EPlOGLuG00000003161 EPlOGLuG00000003181 EPlOGLuG00000003183 EPlOGLuG00000003221 EPlOGLuG00000003243 EPlOGLuG00000003273 EPlOGLuG00000003280 EPlOGLuG00000003326 EPlOGLuG00000003334 EPlOGLuG00000003340 EPlOGLuG00000003342 EPlOGLuG00000003352 EPlOGLuG00000003369 EPlOGLuG00000003393 EPlOGLuG00000003416 EPlOGLuG00000003521 EPlOGLuG00000003522 EPlOGLuG00000003554 OGLUM01G00380 OGLUM01G00510 OGLUM01G00870 OGLUM01G01410
OGLUM01G01650 OGLUM01G01690 OGLUM01G01970 OGLUM01G02680 OGLUM01G03100 OGLUM01G03130 OGLUM01G03890 OGLUM01G04340 OGLUM01G04520 OGLUM01G04590 OGLUM01G04760 OGLUM01G04870 OGLUM01G04940 OGLUM01G05410 OGLUM01G05840 OGLUM01G06260 OGLUM01G06270 OGLUM01G06340 OGLUM01G06820 OGLUM01G06920 OGLUM01G07180 OGLUM01G07280 OGLUM01G07470 OGLUM01G07560 OGLUM01G08050
OGLUM01G08220 OGLUM01G08380 OGLUM01G08780 OGLUM01G08830 OGLUM01G09120 OGLUM01G09130 OGLUM01G09170 OGLUM01G09670 OGLUM01G10170 OGLUM01G10510 OGLUM01G10820 OGLUM01G11270 OGLUM01G11490 OGLUM01G12220 OGLUM01G12290 OGLUM01G12650 OGLUM01G13250 OGLUM01G13330 OGLUM01G13720 OGLUM01G13920 OGLUM01G14250 OGLUM01G14390 OGLUM01G14530 OGLUM01G14580 OGLUM01G14590
OGLUM01G14660 OGLUM01G14820 OGLUM01G14860 OGLUM01G15710 OGLUM01G15880 OGLUM01G16030 OGLUM01G16270 OGLUM01G16420 OGLUM01G16530 OGLUM01G16930 OGLUM01G17160 OGLUM01G17270 OGLUM01G17770 OGLUM01G17890 OGLUM01G18310 OGLUM01G18820 OGLUM01G19290 OGLUM01G19710 OGLUM01G20250 OGLUM01G20270 OGLUM01G20420 OGLUM01G20430 OGLUM01G22120 OGLUM01G22170 OGLUM01G22310
OGLUM01G23030 OGLUM01G23110 OGLUM01G23590 OGLUM01G23610 OGLUM01G23930 OGLUM01G24270 OGLUM01G24360 OGLUM01G24420 OGLUM01G24480 OGLUM01G24490 OGLUM01G24620 OGLUM01G24800 OGLUM01G24870 OGLUM01G24970 OGLUM01G25680 OGLUM01G26130 OGLUM01G26160 OGLUM01G26440 OGLUM01G27160 OGLUM01G27480 OGLUM01G27570 OGLUM01G27860 OGLUM01G27930 OGLUM01G28010 OGLUM01G28550
OGLUM01G28560 OGLUM01G29020 OGLUM01G29690 OGLUM01G30060 OGLUM01G30540 OGLUM01G30560 OGLUM01G30740 OGLUM01G31150 OGLUM01G31400 OGLUM01G31530 OGLUM01G32130 OGLUM01G32480 OGLUM01G32610 OGLUM01G32780 OGLUM01G33160 OGLUM01G33490 OGLUM01G33810 OGLUM01G34590 OGLUM01G34670 OGLUM01G34730 OGLUM01G34880 OGLUM01G35430 OGLUM01G36470 OGLUM01G37510 OGLUM01G37610
OGLUM01G37680 OGLUM01G37850 OGLUM01G38030 OGLUM01G38950 OGLUM01G39050 OGLUM01G39250 OGLUM01G40750 OGLUM01G41580 OGLUM01G42540 OGLUM01G43200 OGLUM01G43630 OGLUM01G43970 OGLUM01G43980 OGLUM01G44270 OGLUM01G45130 OGLUM01G46160 OGLUM01G46440 OGLUM01G46480 OGLUM01G46590 OGLUM01G47300 OGLUM01G47870 OGLUM01G48120 OGLUM01G48300 OGLUM01G48500 OGLUM01G49220
OGLUM01G49360 OGLUM01G49600 OGLUM01G49760 OGLUM01G50150 OGLUM02G00790 OGLUM02G00940 OGLUM02G01230 OGLUM02G01800 OGLUM02G01880 OGLUM02G02100 OGLUM02G02130 OGLUM02G03110 OGLUM02G03160 OGLUM02G03600 OGLUM02G03750 OGLUM02G03900 OGLUM02G04840 OGLUM02G05160 OGLUM02G05220 OGLUM02G05380 OGLUM02G05530 OGLUM02G06850 OGLUM02G06980 OGLUM02G07050 OGLUM02G07780
OGLUM02G07830 OGLUM02G08010 OGLUM02G09030 OGLUM02G09060 OGLUM02G09170 OGLUM02G09380 OGLUM02G09910 OGLUM02G10220 OGLUM02G10240 OGLUM02G10650 OGLUM02G10780 OGLUM02G11170 OGLUM02G11340 OGLUM02G11370 OGLUM02G11640 OGLUM02G12070 OGLUM02G12170 OGLUM02G12230 OGLUM02G12570 OGLUM02G12660 OGLUM02G12740 OGLUM02G13120 OGLUM02G13250 OGLUM02G13330 OGLUM02G14170
OGLUM02G14930 OGLUM02G15120 OGLUM02G15310 OGLUM02G15920 OGLUM02G16040 OGLUM02G16830 OGLUM02G17450 OGLUM02G17550 OGLUM02G18600 OGLUM02G18900 OGLUM02G19560 OGLUM02G19800 OGLUM02G19830 OGLUM02G20680 OGLUM02G21070 OGLUM02G21090 OGLUM02G21220 OGLUM02G21280 OGLUM02G21310 OGLUM02G21430 OGLUM02G21440 OGLUM02G21480 OGLUM02G22590 OGLUM02G22750 OGLUM02G22990
OGLUM02G23200 OGLUM02G23820 OGLUM02G23990 OGLUM02G24440 OGLUM02G25100 OGLUM02G25230 OGLUM02G25320 OGLUM02G25800 OGLUM02G26040 OGLUM02G26140 OGLUM02G26290 OGLUM02G26840 OGLUM02G27860 OGLUM02G27930 OGLUM02G29150 OGLUM02G29650 OGLUM02G29710 OGLUM02G30280 OGLUM02G31200 OGLUM02G32010 OGLUM02G33120 OGLUM02G33280 OGLUM02G33670 OGLUM02G34190 OGLUM02G35070
OGLUM02G35980 OGLUM02G37460 OGLUM02G37670 OGLUM02G37950 OGLUM02G38570 OGLUM02G39340 OGLUM03G00160 OGLUM03G00910 OGLUM03G01070 OGLUM03G01300 OGLUM03G01770 OGLUM03G02510 OGLUM03G02550 OGLUM03G02690 OGLUM03G02900 OGLUM03G03420 OGLUM03G03580 OGLUM03G04180 OGLUM03G04540 OGLUM03G04700 OGLUM03G04810 OGLUM03G04900 OGLUM03G05960 OGLUM03G06060 OGLUM03G06600
OGLUM03G07320 OGLUM03G07350 OGLUM03G08180 OGLUM03G08490 OGLUM03G08740 OGLUM03G09520 OGLUM03G09950 OGLUM03G10440 OGLUM03G10690 OGLUM03G11380 OGLUM03G12530 OGLUM03G12550 OGLUM03G12970 OGLUM03G13270 OGLUM03G13430 OGLUM03G13890 OGLUM03G14400 OGLUM03G14740 OGLUM03G14850 OGLUM03G14870 OGLUM03G15470 OGLUM03G15690 OGLUM03G16100 OGLUM03G16760 OGLUM03G16940
OGLUM03G18200 OGLUM03G18650 OGLUM03G18860 OGLUM03G19100 OGLUM03G19240 OGLUM03G19470 OGLUM03G19640 OGLUM03G19790 OGLUM03G20380 OGLUM03G21230 OGLUM03G21290 OGLUM03G21640 OGLUM03G21690 OGLUM03G21760 OGLUM03G21810 OGLUM03G22300 OGLUM03G22800 OGLUM03G22850 OGLUM03G23230 OGLUM03G23730 OGLUM03G24440 OGLUM03G24450 OGLUM03G24550 OGLUM03G24780 OGLUM03G25210
OGLUM03G25500 OGLUM03G25810 OGLUM03G26620 OGLUM03G26840 OGLUM03G27050 OGLUM03G27650 OGLUM03G27660 OGLUM03G27820 OGLUM03G28190 OGLUM03G28560 OGLUM03G28890 OGLUM03G29060 OGLUM03G29180 OGLUM03G29400 OGLUM03G29810 OGLUM03G30020 OGLUM03G30090 OGLUM03G30150 OGLUM03G30530 OGLUM03G30610 OGLUM03G30690 OGLUM03G32800 OGLUM03G33420 OGLUM03G33720 OGLUM03G33920
OGLUM03G34120 OGLUM03G34540 OGLUM03G34620 OGLUM03G34680 OGLUM03G34810 OGLUM03G35920 OGLUM03G36080 OGLUM03G36270 OGLUM03G36360 OGLUM03G36420 OGLUM03G36560 OGLUM03G36570 OGLUM03G36580 OGLUM03G37510 OGLUM03G37670 OGLUM03G37760 OGLUM03G38950 OGLUM03G39120 OGLUM03G39740 OGLUM03G39850 OGLUM03G40100 OGLUM03G40360 OGLUM03G40510 OGLUM03G40550 OGLUM03G40870
OGLUM03G41010 OGLUM03G41290 OGLUM03G41390 OGLUM04G00230 OGLUM04G00470 OGLUM04G00680 OGLUM04G00920 OGLUM04G01200 OGLUM04G01470 OGLUM04G01990 OGLUM04G02090 OGLUM04G02610 OGLUM04G02870 OGLUM04G03730 OGLUM04G03780 OGLUM04G03830 OGLUM04G03960 OGLUM04G04590 OGLUM04G05000 OGLUM04G05150 OGLUM04G05320 OGLUM04G05430 OGLUM04G05440 OGLUM04G05520 OGLUM04G07670
OGLUM04G08180 OGLUM04G08320 OGLUM04G08850 OGLUM04G08900 OGLUM04G09490 OGLUM04G10560 OGLUM04G11330 OGLUM04G11770 OGLUM04G11970 OGLUM04G12070 OGLUM04G12440 OGLUM04G13020 OGLUM04G13440 OGLUM04G13880 OGLUM04G14570 OGLUM04G14620 OGLUM04G15190 OGLUM04G15380 OGLUM04G15630 OGLUM04G15790 OGLUM04G16100 OGLUM04G16300 OGLUM04G16410 OGLUM04G16420 OGLUM04G16590
OGLUM04G16690 OGLUM04G17470 OGLUM04G17580 OGLUM04G17640 OGLUM04G17840 OGLUM04G18640 OGLUM04G18830 OGLUM04G19050 OGLUM04G19150 OGLUM04G19480 OGLUM04G19500 OGLUM04G19970 OGLUM04G21260 OGLUM04G21300 OGLUM04G21800 OGLUM04G22270 OGLUM04G22340 OGLUM04G22370 OGLUM04G22540 OGLUM04G22850 OGLUM04G23130 OGLUM04G23160 OGLUM04G23180 OGLUM04G23490 OGLUM04G24980
OGLUM04G25210 OGLUM04G25230 OGLUM04G25780 OGLUM04G26960 OGLUM04G27530 OGLUM04G27680 OGLUM04G28020 OGLUM04G28070 OGLUM04G29050 OGLUM04G29360 OGLUM04G29380 OGLUM04G29820 OGLUM04G30100 OGLUM04G30120 OGLUM05G00040 OGLUM05G00600 OGLUM05G00920 OGLUM05G01280 OGLUM05G01430 OGLUM05G01800 OGLUM05G02180 OGLUM05G02500 OGLUM05G02740 OGLUM05G03390 OGLUM05G03620
OGLUM05G03760 OGLUM05G04290 OGLUM05G04680 OGLUM05G05070 OGLUM05G05110 OGLUM05G05530 OGLUM05G05550 OGLUM05G06180 OGLUM05G06190 OGLUM05G06250 OGLUM05G06650 OGLUM05G06830 OGLUM05G07000 OGLUM05G07070 OGLUM05G07130 OGLUM05G07410 OGLUM05G07600 OGLUM05G07860 OGLUM05G07940 OGLUM05G08320 OGLUM05G08560 OGLUM05G08830 OGLUM05G09030 OGLUM05G09040 OGLUM05G09100
OGLUM05G09280 OGLUM05G09460 OGLUM05G10200 OGLUM05G11790 OGLUM05G11940 OGLUM05G13490 OGLUM05G13880 OGLUM05G14030 OGLUM05G14050 OGLUM05G14530 OGLUM05G14670 OGLUM05G15380 OGLUM05G15400 OGLUM05G15500 OGLUM05G15530 OGLUM05G15570 OGLUM05G15680 OGLUM05G16660 OGLUM05G17070 OGLUM05G17170 OGLUM05G17940 OGLUM05G19020 OGLUM05G19030 OGLUM05G19070 OGLUM05G19420
OGLUM05G19990 OGLUM05G20630 OGLUM05G20700 OGLUM05G20870 OGLUM05G21150 OGLUM05G21610 OGLUM05G21620 OGLUM05G21690 OGLUM05G21780 OGLUM05G22230 OGLUM05G22380 OGLUM05G22480 OGLUM05G22690 OGLUM05G22960 OGLUM05G22970 OGLUM05G23290 OGLUM05G23630 OGLUM05G23860 OGLUM05G24200 OGLUM05G24300 OGLUM05G24310 OGLUM05G25670 OGLUM05G26010 OGLUM05G26490 OGLUM05G27200
OGLUM05G27720 OGLUM05G28180 OGLUM05G28320 OGLUM05G28410 OGLUM05G28680 OGLUM05G29130 OGLUM05G29220 OGLUM05G29290 OGLUM05G29390 OGLUM05G29420 OGLUM05G29520 OGLUM05G29580 OGLUM05G29630 OGLUM06G00180 OGLUM06G00280 OGLUM06G00290 OGLUM06G00660 OGLUM06G00740 OGLUM06G00950 OGLUM06G01660 OGLUM06G01960 OGLUM06G02820 OGLUM06G02950 OGLUM06G03640 OGLUM06G04380
OGLUM06G04490 OGLUM06G04700 OGLUM06G05010 OGLUM06G05040 OGLUM06G05050 OGLUM06G05060 OGLUM06G05080 OGLUM06G05150 OGLUM06G05600 OGLUM06G06150 OGLUM06G06540 OGLUM06G07210 OGLUM06G08720 OGLUM06G08910 OGLUM06G08960 OGLUM06G09060 OGLUM06G09120 OGLUM06G09250 OGLUM06G09330 OGLUM06G09480 OGLUM06G10050 OGLUM06G10270 OGLUM06G10390 OGLUM06G11450 OGLUM06G12200
OGLUM06G12220 OGLUM06G12350 OGLUM06G12590 OGLUM06G13190 OGLUM06G13440 OGLUM06G13470 OGLUM06G13690 OGLUM06G13770 OGLUM06G14190 OGLUM06G14270 OGLUM06G14330 OGLUM06G14350 OGLUM06G15100 OGLUM06G15290 OGLUM06G15600 OGLUM06G16340 OGLUM06G16590 OGLUM06G16930 OGLUM06G17430 OGLUM06G17710 OGLUM06G18070 OGLUM06G18130 OGLUM06G18750 OGLUM06G19260 OGLUM06G19810
OGLUM06G19850 OGLUM06G19970 OGLUM06G20040 OGLUM06G21290 OGLUM06G22690 OGLUM06G22710 OGLUM06G22780 OGLUM06G23100 OGLUM06G23110 OGLUM06G23270 OGLUM06G23640 OGLUM06G24030 OGLUM06G24220 OGLUM06G24280 OGLUM06G24510 OGLUM06G24920 OGLUM06G25090 OGLUM06G25490 OGLUM06G25510 OGLUM06G25720 OGLUM06G25760 OGLUM06G26170 OGLUM06G26750 OGLUM06G27670 OGLUM06G27810
OGLUM06G27880 OGLUM06G28800 OGLUM06G29370 OGLUM07G00060 OGLUM07G00740 OGLUM07G00940 OGLUM07G00960 OGLUM07G01450 OGLUM07G01900 OGLUM07G01910 OGLUM07G02000 OGLUM07G02090 OGLUM07G02360 OGLUM07G03430 OGLUM07G03450 OGLUM07G03650 OGLUM07G04040 OGLUM07G04290 OGLUM07G04410 OGLUM07G04540 OGLUM07G04710 OGLUM07G05540 OGLUM07G05760 OGLUM07G05870 OGLUM07G06010
OGLUM07G06110 OGLUM07G06430 OGLUM07G06450 OGLUM07G07130 OGLUM07G07200 OGLUM07G07620 OGLUM07G08620 OGLUM07G08690 OGLUM07G09110 OGLUM07G09300 OGLUM07G09480 OGLUM07G10180 OGLUM07G10240 OGLUM07G10970 OGLUM07G11170 OGLUM07G11240 OGLUM07G11290 OGLUM07G11460 OGLUM07G11510 OGLUM07G11760 OGLUM07G11780 OGLUM07G11930 OGLUM07G12080 OGLUM07G12230 OGLUM07G12400
OGLUM07G12500 OGLUM07G12590 OGLUM07G12690 OGLUM07G12780 OGLUM07G12810 OGLUM07G13610 OGLUM07G13800 OGLUM07G13930 OGLUM07G14380 OGLUM07G14490 OGLUM07G14850 OGLUM07G15010 OGLUM07G15980 OGLUM07G16360 OGLUM07G16590 OGLUM07G16640 OGLUM07G16680 OGLUM07G17160 OGLUM07G18130 OGLUM07G18270 OGLUM07G18610 OGLUM07G18680 OGLUM07G18960 OGLUM07G19430 OGLUM07G21590
OGLUM07G21690 OGLUM07G22030 OGLUM07G22080 OGLUM07G22130 OGLUM07G22170 OGLUM07G22410 OGLUM07G23280 OGLUM07G23470 OGLUM07G24100 OGLUM07G24660 OGLUM07G25350 OGLUM07G25620 OGLUM07G26000 OGLUM07G26560 OGLUM07G26940 OGLUM07G27000 OGLUM07G27250 OGLUM08G00410 OGLUM08G00430 OGLUM08G01160 OGLUM08G01190 OGLUM08G01310 OGLUM08G01660 OGLUM08G01950 OGLUM08G02180
OGLUM08G02450 OGLUM08G02660 OGLUM08G02700 OGLUM08G02710 OGLUM08G03200 OGLUM08G03450 OGLUM08G03870 OGLUM08G04240 OGLUM08G04430 OGLUM08G04550 OGLUM08G04900 OGLUM08G04970 OGLUM08G05120 OGLUM08G05140 OGLUM08G05230 OGLUM08G05260 OGLUM08G05490 OGLUM08G05740 OGLUM08G06310 OGLUM08G06380 OGLUM08G06680 OGLUM08G07200 OGLUM08G07210 OGLUM08G08310 OGLUM08G08380
OGLUM08G08650 OGLUM08G08800 OGLUM08G08880 OGLUM08G09550 OGLUM08G09780 OGLUM08G10140 OGLUM08G10900 OGLUM08G11020 OGLUM08G11060 OGLUM08G11210 OGLUM08G11530 OGLUM08G12160 OGLUM08G12400 OGLUM08G12940 OGLUM08G13100 OGLUM08G13310 OGLUM08G13320 OGLUM08G14180 OGLUM08G14440 OGLUM08G14980 OGLUM08G15190 OGLUM08G15260 OGLUM08G15540 OGLUM08G15600 OGLUM08G15610
OGLUM08G15850 OGLUM08G15890 OGLUM08G16800 OGLUM08G17290 OGLUM08G17920 OGLUM08G18140 OGLUM08G18230 OGLUM08G18260 OGLUM08G19020 OGLUM08G21180 OGLUM08G21640 OGLUM08G22420 OGLUM08G22550 OGLUM08G22950 OGLUM08G23370 OGLUM08G23400 OGLUM08G23630 OGLUM08G24200 OGLUM08G24210 OGLUM08G24440 OGLUM08G24720 OGLUM09G00020 OGLUM09G00260 OGLUM09G00820 OGLUM09G01290
OGLUM09G01380 OGLUM09G01800 OGLUM09G02400 OGLUM09G02600 OGLUM09G02890 OGLUM09G03140 OGLUM09G03260 OGLUM09G03440 OGLUM09G03500 OGLUM09G03840 OGLUM09G04290 OGLUM09G04860 OGLUM09G04980 OGLUM09G05530 OGLUM09G05630 OGLUM09G05950 OGLUM09G06280 OGLUM09G06330 OGLUM09G07140 OGLUM09G07240 OGLUM09G07550 OGLUM09G07890 OGLUM09G08350 OGLUM09G09020 OGLUM09G09750
OGLUM09G11420 OGLUM09G11630 OGLUM09G11930 OGLUM09G12290 OGLUM09G12840 OGLUM09G12960 OGLUM09G13650 OGLUM09G13800 OGLUM09G14100 OGLUM09G14340 OGLUM09G15110 OGLUM09G15220 OGLUM09G15250 OGLUM09G15270 OGLUM09G15510 OGLUM09G15720 OGLUM09G16280 OGLUM09G16310 OGLUM09G16610 OGLUM09G16820 OGLUM09G16970 OGLUM09G17100 OGLUM09G17330 OGLUM09G17390 OGLUM09G17770
OGLUM09G18180 OGLUM09G18350 OGLUM09G18530 OGLUM09G18750 OGLUM09G18950 OGLUM09G19100 OGLUM09G19420 OGLUM09G20180 OGLUM09G21010 OGLUM10G00400 OGLUM10G01050 OGLUM10G01070 OGLUM10G01400 OGLUM10G01490 OGLUM10G01920 OGLUM10G02130 OGLUM10G02200 OGLUM10G02450 OGLUM10G03320 OGLUM10G03390 OGLUM10G04020 OGLUM10G04210 OGLUM10G04220 OGLUM10G04770 OGLUM10G05030
OGLUM10G05100 OGLUM10G05360 OGLUM10G05480 OGLUM10G06010 OGLUM10G06450 OGLUM10G07280 OGLUM10G07400 OGLUM10G07960 OGLUM10G08390 OGLUM10G08720 OGLUM10G08790 OGLUM10G09090 OGLUM10G09180 OGLUM10G09910 OGLUM10G10650 OGLUM10G10700 OGLUM10G11400 OGLUM10G11630 OGLUM10G11680 OGLUM10G11980 OGLUM10G12600 OGLUM10G12990 OGLUM10G13200 OGLUM10G13610 OGLUM10G14360
OGLUM10G14610 OGLUM10G14940 OGLUM10G16620 OGLUM10G16680 OGLUM10G17630 OGLUM10G17810 OGLUM10G17870 OGLUM10G18080 OGLUM10G18110 OGLUM10G18140 OGLUM10G18340 OGLUM10G18610 OGLUM10G18620 OGLUM10G18690 OGLUM10G18900 OGLUM10G19180 OGLUM10G19490 OGLUM10G19640 OGLUM10G19730 OGLUM10G19890 OGLUM11G00390 OGLUM11G00460 OGLUM11G00910 OGLUM11G01000 OGLUM11G01250
OGLUM11G01380 OGLUM11G01530 OGLUM11G01910 OGLUM11G02000 OGLUM11G02390 OGLUM11G02780 OGLUM11G02840 OGLUM11G03130 OGLUM11G03250 OGLUM11G03300 OGLUM11G03350 OGLUM11G03650 OGLUM11G03750 OGLUM11G03840 OGLUM11G04120 OGLUM11G04280 OGLUM11G04740 OGLUM11G04770 OGLUM11G05000 OGLUM11G05020 OGLUM11G05090 OGLUM11G05190 OGLUM11G05220 OGLUM11G05310 OGLUM11G05440
OGLUM11G05680 OGLUM11G05690 OGLUM11G06370 OGLUM11G06470 OGLUM11G06950 OGLUM11G07940 OGLUM11G08320 OGLUM11G08420 OGLUM11G08520 OGLUM11G08780 OGLUM11G09150 OGLUM11G09190 OGLUM11G09500 OGLUM11G09870 OGLUM11G11110 OGLUM11G11260 OGLUM11G11490 OGLUM11G11600 OGLUM11G11690 OGLUM11G11850 OGLUM11G11950 OGLUM11G12090 OGLUM11G12260 OGLUM11G12910 OGLUM11G13230
OGLUM11G13330 OGLUM11G13360 OGLUM11G13440 OGLUM11G13800 OGLUM11G14240 OGLUM11G14280 OGLUM11G14700 OGLUM11G15140 OGLUM11G15340 OGLUM11G15510 OGLUM11G15650 OGLUM11G15790 OGLUM11G15810 OGLUM11G16010 OGLUM11G16190 OGLUM11G16480 OGLUM11G16700 OGLUM11G17490 OGLUM11G17530 OGLUM11G18110 OGLUM11G18130 OGLUM11G18720 OGLUM11G18820 OGLUM11G20000 OGLUM11G20090
OGLUM11G20530 OGLUM11G20630 OGLUM11G21380 OGLUM11G21580 OGLUM11G22650 OGLUM12G00690 OGLUM12G01200 OGLUM12G01980 OGLUM12G02440 OGLUM12G02450 OGLUM12G02640 OGLUM12G02990 OGLUM12G03550 OGLUM12G03910 OGLUM12G04200 OGLUM12G04570 OGLUM12G04820 OGLUM12G05320 OGLUM12G05920 OGLUM12G06250 OGLUM12G06590 OGLUM12G06610 OGLUM12G06770 OGLUM12G06890 OGLUM12G07180
OGLUM12G08590 OGLUM12G08790 OGLUM12G08920 OGLUM12G09070 OGLUM12G10230 OGLUM12G10460 OGLUM12G11140 OGLUM12G11840 OGLUM12G11850 OGLUM12G12000 OGLUM12G12370 OGLUM12G12430 OGLUM12G12500 OGLUM12G13050 OGLUM12G13320 OGLUM12G13700 OGLUM12G14370 OGLUM12G14390 OGLUM12G14500 OGLUM12G14560 OGLUM12G14660 OGLUM12G15070 OGLUM12G15200 OGLUM12G15210 OGLUM12G15220
OGLUM12G15370 OGLUM12G16030 OGLUM12G16610 OGLUM12G18420 OGLUM12G18520 OGLUM12G18680 OGLUM12G18760 OGLUM12G19600 OGLUM12G19790 OGLUM12G19860 OGLUM12G20140 OGLUM12G20180 OGLUM12G21810 OGLUM12G22010
